Complex: Predicted complex ATXN7L1-ATXN7L3-ENY2-SUPT20H and others
Organism: Homo sapiens
Complex Portal accession: CPX-22676

Components:
TAF5L (TAF5-like RNA polymerase II p300/CBP-associated factor-associated factor 65 kDa subunit 5L, UniProt O75529)
ATXN7L3 (Ataxin-7-like protein 3, UniProt Q14CW9)
TADA2B (Transcriptional adapter 2-beta, UniProt Q86TJ2)
SUPT20H (Transcription factor SPT20 homolog, UniProt Q8NEM7)
ENY2 (Transcription and mRNA export factor ENY2, UniProt Q9NPA8)
ATXN7L1 (Ataxin-7-like protein 1, UniProt Q9ULK2)
USP22 (Ubiquitin carboxyl-terminal hydrolase 22, UniProt Q9UPT9)

hu.MAP: huMAP3_04291.1
Evidence: machine learning method evidence used in automatic assertion (ECO:0008004)